rabeprazole pharmacodynamics pathway
Canis lupus familiaris, Rat Genome Database Pathway Ontology annotations

The pathway of rabeprazole-target interaction and of the biochemical or physiological responses to drug. Rabeprazole is a compound in the class of proton pump inhibitors used in the treatment of acid-related disorders. Genetic variations can cause differences in the response of the organism to the drug.

Identifier: PW:0001848
Parent terms: is a rabeprazole drug pathway
Evidence codes: ISO sequence orthology

Genes annotated directly: ISO from SMPDB (10):
ATP4A CCKBR CA1 ATP4B CLIC2 CHRM3 SST HRH2 SLC26A3 GAST
